MapMan bin: Chromatin organisation > nucleosome remodeling > other chromatin remodeling activities > SSO1653-like group > chromatin remodeling factor (Mot1)
Species: Carpinus fangiana
Database: MapMan bin assignment (PLAZA 5.0)
Identifier: 12.4.8.2.2
Parent bin: Chromatin organisation > nucleosome remodeling > other chromatin remodeling activities > SSO1653-like group

Genes assigned to this bin (1):
- Cfa017683
